Escherichia coli 2016C-3878
===========================

Carbohydrate-active enzymes of this genome, by CAZy family (locus or protein name [GenBank protein]).
Taxonomy ID: 562
Lineage: cellular organisms; Bacteria; Pseudomonadati; Pseudomonadota; Gammaproteobacteria; Enterobacterales; Enterobacteriaceae; Escherichia
Glycoside Hydrolases (GH) in 47 proteins; GlycosylTransferases (GT) in 47 proteins; Carbohydrate Esterases (CE) in 5 proteins; Carbohydrate-Binding Modules (CBM) in 8 proteins

GH1
  BEN53_16670 [AWT04304.1]
  BEN53_17835 [AWT02803.1]
  BEN53_10580 [AWT01488.1]
GH2
  BEN53_03880 (LacZ) [AWT00273.1]
  BEN53_10265 [AWT01431.1]
  BEN53_19115 [AWT03037.1]
GH3
  BEN53_12595 [AWT01844.1]
  BEN53_07070 [AWT00855.1]
GH4
  BEN53_09620 [AWT01312.1]
  BEN53_00240 [AWS99633.1]
  BEN53_22930 [AWT03724.1]
GH8
  BEN53_21540 [AWT03480.1]
GH13
  BEN53_08585 [AWT01125.1]
  BEN53_21790 [AWT03524.1]
  BEN53_01310 (TreC) [AWS99809.1]
  BEN53_11485 [AWT01653.1]
GH23
  BEN53_15985 [AWT02470.1]
  BEN53_12225 [AWT01779.1]
  BEN53_25050 [AWT04095.1]
  BEN53_02095 [AWS99948.1]
  BEN53_18160 [AWT02863.1]
  BEN53_17190 [AWT02684.1]
GH23+CBM50+CBM50
  BEN53_03300 [AWT00170.1]
GH25
  BEN53_07280 [AWT00897.1]
GH31
  BEN53_22425 [AWT03642.1]
  BEN53_24045 [AWT03916.1]
GH32
  BEN53_16955 [AWT02640.1]
GH37
  BEN53_12175 (TreA) [AWT01770.1]
  BEN53_21465 (TreF) [AWT03468.1]
GH63
  BEN53_19135 [AWT03041.1]
GH65
  BEN53_11450 [AWT01646.1]
GH73
  BEN53_12735 (FlgJ) [AWT01872.1]
GH77
  BEN53_20840 [AWT03351.1]
GH102
  BEN53_17440 [AWT02731.1]
GH103
  BEN53_16595 [AWT02573.1]
GH104
  BEN53_05085 [AWT00494.1]
GH106
  BEN53_24715 [AWT04035.1]
GH127
  BEN53_21865 [AWT03539.1]
GH186
  BEN53_12900 (MdoG) [AWT04273.1]
  BEN53_11145 (MdoD) [AWT01591.1]
GHnc
  BEN53_21785 [AWT03523.1]
  BEN53_26630 [AWT04577.1]
  BEN53_12645 [AWT01854.1]
GT2
  BEN53_22075 [AWT03576.1]
  BEN53_22110 [AWT03583.1]
  BEN53_07515 [AWT00939.1]
  BEN53_03965 [AWT00286.1]
  BEN53_18395 [AWT02903.1]
  BEN53_14460 [AWT02188.1]
  BEN53_12895 [AWT01903.1]
  BEN53_07535 [AWT00943.1]
  BEN53_07615 [AWT00959.1]
  BEN53_13015 (PgaC) [AWT01922.1]
  BEN53_21550 (BcsA) [AWT03482.1]
  BEN53_07660 [AWT00968.1]
GT2+GT2
  BEN53_18415 [AWT02907.1]
GT4
  BEN53_07590 (WcaL) [AWT00954.1]
  BEN53_22140 [AWT03589.1]
  BEN53_07635 [AWT00963.1]
  BEN53_07560 (WcaI) [AWT00948.1]
  BEN53_07625 [AWT00961.1]
GT5
  BEN53_20910 [AWT03365.1]
GT8
  BEN53_22130 [AWT03587.1]
  BEN53_22115 [AWT03584.1]
  BEN53_22125 [AWT03586.1]
GT9
  BEN53_22100 [AWT03581.1]
  BEN53_22145 [AWT03590.1]
  BEN53_22095 [AWT03580.1]
GT19
  BEN53_03150 [AWT00147.1]
GT20
  BEN53_08750 [AWT01153.1]
GT26
  BEN53_23525 [AWT03826.1]
GT28
  BEN53_02660 (MurG) [AWT00054.1]
GT30
  BEN53_22150 [AWT03591.1]
GT35
  BEN53_20845 [AWT03352.1]
  BEN53_20905 [AWT03364.1]
GT51
  BEN53_19785 [AWT03157.1]
  BEN53_15785 [AWT02431.1]
  BEN53_20710 [AWT03329.1]
  BEN53_02985 (MrcB) [AWT00116.1]
GT56
  BEN53_23515 [AWT03824.1]
GT83
  BEN53_14475 [AWT02191.1]
GT107+GT107
  BEN53_18365 [AWT02897.1]
GT119
  BEN53_02655 [AWT00053.1]
  BEN53_05655 [AWT00600.1]
GT120
  BEN53_23520 [AWT03825.1]
GT121
  BEN53_22105 [AWT03582.1]
GT124
  BEN53_07620 [AWT00960.1]
GTnc
  BEN53_18390 [AWT02902.1]
  BEN53_18400 [AWT02904.1]
  BEN53_07525 (WcaC) [AWT00941.1]
CE4+GH153
  BEN53_13010 [AWT01921.1]
CE8
  BEN53_06440 [AWT00736.1]
CE9
  BEN53_19435 (NagA) [AWT03093.1]
  BEN53_05865 [AWT00633.1]
CE11
  BEN53_02690 (LpxC) [AWT00060.1]
CBM34+GH13
  BEN53_04170 [AWT00323.1]
CBM48+GH13
  BEN53_20920 [AWT03367.1]
  BEN53_20925 [AWT03368.1]
CBM50
  BEN53_16395 [AWT02539.1]
  BEN53_08955 [AWT01189.1]
  BEN53_17645 [AWT02766.1]
  BEN53_16800 [AWT02610.1]